Carbon fixation in photosynthetic organisms - Candidatus Dehalogenimonas loeffleri
KEGG pathway dlf00710
Organism: Candidatus Dehalogenimonas loeffleri (Prokaryotes > Bacteria > Chloroflexota > Dehalogenimonas)
Genes are placed on KEGG's reference pathway by orthology. The organism may not use every step.
Only part of this genome's gene assignments is listed here.
Class: Metabolism > Energy metabolism

## Reactions
  3-Phospho-D-glyceroyl phosphate => D-Glyceraldehyde 3-phosphate. D-Glyceraldehyde 3-phosphate + Orthophosphate + NAD+ <=> 3-Phospho-D-glyceroyl phosphate + NADH + H+ (R01061, EC 1.2.1.12). Catalysed by glyceraldehyde 3-phosphate dehydrogenase (phosphorylating): gap (V8247_00175).
  D-Glyceraldehyde 3-phosphate <=> Glycerone phosphate (R01015, EC 5.3.1.1). Catalysed by triosephosphate isomerase (TIM): tpiA (V8247_08235).
  D-Fructose 6-phosphate + D-Glyceraldehyde 3-phosphate <=> D-Erythrose 4-phosphate + D-Xylulose 5-phosphate (R01067, EC 2.2.1.1). Catalysed by transketolase: tkt (V8247_07660).
  D-Erythrose 4-phosphate + D-Fructose 6-phosphate => Sedoheptulose 7-phosphate + D-Glyceraldehyde 3-phosphate. Sedoheptulose 7-phosphate + D-Glyceraldehyde 3-phosphate <=> D-Erythrose 4-phosphate + D-Fructose 6-phosphate (R08575, EC 2.2.1.2). Catalysed by transaldolase: fsa (V8247_03000).
  Sedoheptulose 7-phosphate + D-Glyceraldehyde 3-phosphate <=> D-Ribose 5-phosphate + D-Xylulose 5-phosphate (R01641, EC 2.2.1.1). Catalysed by transketolase: tkt.
  D-Ribose 5-phosphate <=> D-Ribulose 5-phosphate (R01056, EC 5.3.1.6). Catalysed by ribose 5-phosphate isomerase B: rpiB (V8247_07655), rpiB (V8247_08450).
  Oxaloacetate => (S)-Malate. (S)-Malate + NAD+ <=> Oxaloacetate + NADH + H+ (R00342, EC 1.1.1.37). Catalysed by malate dehydrogenase: mdh (V8247_06395).
